Organism: Avena sativa

Inferred computationally, by protein orthology, from the curated rice pathway; names of forms and residue numbers follow that pathway's proteins.

Steps (the source gives no order):

(1) Degradation of isopentenyladenine
H+ + H2O + FAD + isopentenyladenine → FADH2 + 3-methyl-2-butenal + Adenine
Compartment: endoplasmic reticulum lumen
Catalyst: Homologues of CKX3, cytokinin dehydrogenase activity (EC 1.5.99.12)
Where:
  isopentenyladenine = N(6)-dimethylallyladenine
  3-methyl-2-butenal = 3-methylbut-2-enal
  Homologues of CKX3 = any of CKX3 (AVESA.00001b.r3.1Cg0001159), CKX3 (AVESA.00001b.r3.1Ag0000562)

(2) Degradation of trans-zeatin
H+ + H2O + FAD + trans-zeatin → FADH2 + Adenine + 3-methyl-4-trans-hydroxy-2-butenal
Compartment: endoplasmic reticulum lumen
Follows, from another pathway: Trans-zeatin biosynthesis

(3) Degradation of trans-zeatin riboside
H+ + H2O + FAD + trans-zeatin riboside → FADH2 + adenosine + 3-methyl-4-trans-hydroxy-2-butenal
Compartment: endoplasmic reticulum lumen
Where:
  trans-zeatin riboside = 9-ribosyl-trans-zeatin

Participating genes (2): AVESA.00001b.r3.1Ag0000562, AVESA.00001b.r3.1Cg0001159

These steps make up the pathway: Regulation of lemma joint development and leaf angle by cytokinin
Plant Reactome R-ASA-9828944; GO: gravitropism (GO:0009630)

Part of: Shoot gravitropism: development, growth, and architecture of shoot in response to gravity